Pathway: Lipopolysaccharide biosynthesis - Tolumonas auensis
KEGG pathway tau00540
Organism: Tolumonas auensis (Prokaryotes > Bacteria > other Gammaproteobacteria > Tolumonas)
Projected from a reference pathway through KEGG orthologs, so not all of it need apply to this organism.
Class: Metabolism > Glycan biosynthesis and metabolism

[KDO2-lipid A biosynthesis, Raetz pathway, LpxL-LpxM type (module M00060, complete in this genome)]
(1) UDP-N-acetyl-alpha-D-glucosamine => UDP-3-O-(3-hydroxytetradecanoyl)-N-acetylglucosamine. (3R)-3-Hydroxytetradecanoyl-[acyl-carrier protein] + UDP-N-acetyl-alpha-D-glucosamine <=> Acyl-carrier protein + UDP-3-O-(3-hydroxytetradecanoyl)-N-acetylglucosamine (R04567, EC 2.3.1.129). Catalysed by UDP-N-acetylglucosamine acyltransferase: Tola_2099.
(2) UDP-3-O-(3-hydroxytetradecanoyl)-N-acetylglucosamine => UDP-3-O-(3-hydroxytetradecanoyl)-D-glucosamine. UDP-3-O-(3-hydroxytetradecanoyl)-N-acetylglucosamine + H2O <=> UDP-3-O-(3-hydroxytetradecanoyl)-D-glucosamine + Acetate (R04587, EC 3.5.1.108). Catalysed by UDP-3-O-[3-hydroxymyristoyl] N-acetylglucosamine deacetylase: Tola_0530.
(3) UDP-3-O-(3-hydroxytetradecanoyl)-D-glucosamine => UDP-2,3-bis(3-hydroxytetradecanoyl)glucosamine. UDP-3-O-(3-hydroxytetradecanoyl)-D-glucosamine + (3R)-3-Hydroxytetradecanoyl-[acyl-carrier protein] <=> UDP-2,3-bis(3-hydroxytetradecanoyl)glucosamine + Acyl-carrier protein (R04550, EC 2.3.1.191). Catalysed by UDP-3-O-[3-hydroxymyristoyl] glucosamine N-acyltransferase: Tola_2101.
(4) UDP-2,3-bis(3-hydroxytetradecanoyl)glucosamine => Lipid X. UDP-2,3-bis(3-hydroxytetradecanoyl)glucosamine + H2O <=> UMP + Lipid X (R04549, EC 3.6.1.54). Catalysed by UDP-2,3-diacylglucosamine hydrolase: Tola_1920.
(5) UDP-2,3-bis(3-hydroxytetradecanoyl)glucosamine + Lipid X => Lipid A disaccharide. UDP-2,3-bis(3-hydroxytetradecanoyl)glucosamine + Lipid X <=> UDP + Lipid A disaccharide (R04606, EC 2.4.1.182). Catalysed by lipid-A-disaccharide synthase: Tola_2098.
(6) Lipid A disaccharide => 2,3,2'3'-Tetrakis(3-hydroxytetradecanoyl)-D-glucosaminyl-1,6-beta-D-glucosamine 1,4'-bisphosphate. ATP + Lipid A disaccharide <=> ADP + 2,3,2'3'-Tetrakis(3-hydroxytetradecanoyl)-D-glucosaminyl-1,6-beta-D-glucosamine 1,4'-bisphosphate (R04657, EC 2.7.1.130). Catalysed by tetraacyldisaccharide 4'-kinase: Tola_2234.
(7) 2,3,2'3'-Tetrakis(3-hydroxytetradecanoyl)-D-glucosaminyl-1,6-beta-D-glucosamine 1,4'-bisphosphate => 3-Deoxy-D-manno-octulosonyl-lipid IV(A). 2,3,2'3'-Tetrakis(3-hydroxytetradecanoyl)-D-glucosaminyl-1,6-beta-D-glucosamine 1,4'-bisphosphate + CMP-3-deoxy-D-manno-octulosonate <=> 3-Deoxy-D-manno-octulosonyl-lipid IV(A) + CMP (R04658, EC 2.4.99.12). Catalysed by 3-deoxy-D-manno-octulosonic-acid transferase: Tola_0136.
(8) 3-Deoxy-D-manno-octulosonyl-lipid IV(A) => KDO2-lipid IVA. 3-Deoxy-D-manno-octulosonyl-lipid IV(A) + CMP-3-deoxy-D-manno-octulosonate <=> KDO2-lipid IVA + CMP (R05074, EC 2.4.99.13). Catalysed by 3-deoxy-D-manno-octulosonic-acid transferase: Tola_0136.
(9) KDO2-lipid IVA => Lauroyl-KDO2-lipid IV(A). Dodecanoyl-[acyl-carrier protein] + KDO2-lipid IVA <=> Lauroyl-KDO2-lipid IV(A) + Acyl-carrier protein (R05146, EC 2.3.1.241). Catalysed by Kdo2-lipid IVA lauroyltransferase/acyltransferase: Tola_0383.
(10) Lauroyl-KDO2-lipid IV(A) => KDO2-lipid A. Tetradecanoyl-[acp] + Lauroyl-KDO2-lipid IV(A) <=> KDO2-lipid A + Acyl-carrier protein (R05075, EC 2.3.1.243). Catalysed by lauroyl-Kdo2-lipid IVA myristoyltransferase: Tola_2206.

[Further reactions]
- 1-Dephospho-KDO2-lipid A => 1-PEtN-KDO2-lipid A. Phosphatidylethanolamine + 1-Dephospho-KDO2-lipid A <=> Diacylglycerol + 1-PEtN-KDO2-lipid A (R12202, EC 2.7.8.43). Catalysed by lipid A ethanolaminephosphotransferase: Tola_1849.
- 4'-Dephosphorylated 1-PEtN-KDO-lipid A => H. pylori KDO-lipid A. 4'-Dephosphorylated 1-PEtN-KDO-lipid A + H2O <=> H. pylori KDO-lipid A + (R)-3-(Tetradecanoyloxy)hexadecanoic acid (R12204, EC 3.1.1.-). Catalysed by lipid A 3-O-deacylase: Tola_2477.
- Lipid IVB => Deacyl-lipid IVB. Lipid IVB + H2O <=> Deacyl-lipid IVB + (R)-3-Hydroxymyristic acid (R12198, EC 3.1.1.-). Catalysed by lipid A 3-O-deacylase: Tola_0090.
- 2,3,2'3'-Tetrakis(3-hydroxytetradecanoyl)-D-glucosaminyl-1,6-beta-D-glucosamine 1,4'-bisphosphate => Deacyl-lipid IVA. 2,3,2'3'-Tetrakis(3-hydroxytetradecanoyl)-D-glucosaminyl-1,6-beta-D-glucosamine 1,4'-bisphosphate + H2O <=> Deacyl-lipid IVA + (R)-3-Hydroxymyristic acid (R12199, EC 3.1.1.-). Catalysed by lipid A 3-O-deacylase: Tola_0090.
- 3-Deoxy-D-manno-octulosonyl-lipid IV(A) => 4-O-Phospho-alpha-Kdo-(2->6)-lipid IVA. 3-Deoxy-D-manno-octulosonyl-lipid IV(A) + ATP <=> 4-O-Phospho-alpha-Kdo-(2->6)-lipid IVA + ADP (R09767, EC 2.7.1.166). Catalysed by 3-deoxy-D-manno-octulosonic acid kinase: Tola_0135.
- (9Z)-Hexadec-9-enoyl-KDO2-lipid IV(A) => Palmitoleoyl-myristoyl-KDO2-lipid A. Tetradecanoyl-[acp] + (9Z)-Hexadec-9-enoyl-KDO2-lipid IV(A) <=> Palmitoleoyl-myristoyl-KDO2-lipid A + Acyl-carrier protein (R12197, EC 2.3.1.243). Catalysed by lauroyl-Kdo2-lipid IVA myristoyltransferase: Tola_2206.
- KDO2-lipid A => KDO2-lipid A 1-(2-aminoethyl diphosphate). Phosphatidylethanolamine + KDO2-lipid A <=> Diacylglycerol + KDO2-lipid A 1-(2-aminoethyl diphosphate) (R11555, EC 2.7.8.43). Catalysed by lipid A ethanolaminephosphotransferase: Tola_1849.
- KDO2-lipid A 1-(2-aminoethyl diphosphate) => KDO2-lipid A 1,4'-bis(2-aminoethyl diphosphate). Phosphatidylethanolamine + KDO2-lipid A 1-(2-aminoethyl diphosphate) <=> Diacylglycerol + KDO2-lipid A 1,4'-bis(2-aminoethyl diphosphate) (R11557, EC 2.7.8.43). Catalysed by lipid A ethanolaminephosphotransferase: Tola_1849.
- KDO2-lipid A => 3'-O-Deacylated KDO2-lipid A. KDO2-lipid A + H2O <=> 3'-O-Deacylated KDO2-lipid A + (R)-3-(Tetradecanoyloxy)tetradecanoic acid (R12196, EC 3.1.1.-). Catalysed by lipid A 3-O-deacylase: Tola_2477.
- Octadecanoyl-[acyl-carrier protein] + H. pylori KDO2-lipid IVA <=> Stearoyl-KDO2-lipid IVA + Acyl-carrier protein (R12193, EC 2.3.1.-). Catalysed by Kdo2-lipid IVA lauroyltransferase/acyltransferase: Tola_0383.
- 3-Deoxy-D-manno-octulosonyl-lipid IV(A) + CMP-3-deoxy-D-manno-octulosonate <=> Di[3-deoxy-D-manno-octulosonyl]-lipid IV(A) + CMP (R06285, EC 2.4.99.13). Catalysed by 3-deoxy-D-manno-octulosonic-acid transferase: Tola_0136.

[Other genes on the map]
- Tola_0030: lipopolysaccharide heptosyltransferase II [K02843; EC 2.4.99.24]
- Tola_0031: O-antigen ligase [K02847; EC 2.4.99.26]

[Modules complete in this genome]
- KDO2-lipid A biosynthesis, Raetz pathway, LpxL-LpxM type (M00060)
